Selenocysteinyl-tRNA(Sec) biosynthesis in Sulfurimonas crateris

Class: Aminoacyl-tRNA biosynthesis. Proteins placed by automatic annotation (unreviewed entries).

Sub-pathway: L-seryl-tRNA(Sec) from L-serine and tRNA(Sec)
Step 1 of 1: serine--tRNA ligase (EC 6.1.1.11). Genes: serS (FCU45_08575, A0A4U2Z453)
  tRNA(Ser) + L-serine + ATP = L-seryl-tRNA(Ser) + AMP + diphosphate + H(+) [RHEA:12292]
  tRNA(Sec) + L-serine + ATP = L-seryl-tRNA(Sec) + AMP + diphosphate + H(+) [RHEA:42580]
